# Th
Organism: Rattus norvegicus (translated from human by orthology)
Identifier: P04177
Protein name: Tyrosine 3-monooxygenase

Regulation collected from pathway and interaction resources:
1. Camk2a activates Th [HPRD, NetworKIN, PhosphoPoint, PhosphoSite, SIGNOR, iPTMnet, phosphoELM; PMID 11359875, 11502746, 12421349, 1347949, 1680128, 17570479, 6150037, 7901013, 16626642, 24055376, 34031189, 34238765]
2. Mapkapk2 activates Th [HPRD, HPRD-phos, PhosphoPoint, PhosphoSite, SIGNOR, Wang, iPTMnet, phosphoELM; PMID 11359875, 6150037, 7901013, 12421349, 1680128, 14570886, 24947669, 28637871, 33456492, 9553069, 9920892]
3. Mapk3 (Mitogen-activated protein kinase 3) activates Th [HPRD, Kinexus, PhosphoPoint, PhosphoSite, REACH, SIGNOR, Sparser, iPTMnet; PMID 1347949, 14570886, 1973163, 19945993, 23321789, 23970867, 7901013]
4. A6IKR9 acts on Th [Kinexus, PhosphoPoint, PhosphoSite; PMID 11359875, 12421349, 1680128, 1973163, 6150037, 7901013]
5. Mapk1 activates Th [HPRD, Kinexus, PhosphoPoint, PhosphoSite, REACH, SIGNOR, Sparser, Wang, iPTMnet; PMID 14570886, 1973163, 19945993, 23321789, 23970867, 7901013]
6. Rps6ka3 activates Th [HPRD, NetworKIN, PhosphoSite, SIGNOR, iPTMnet, phosphoELM; PMID 17570479, 16644734, 1680128, 19833152, 7901013, 12421349]
7. Cdk5 (Cyclin-dependent kinase 5) activates Th [SIGNOR, Sparser, Wang, phosphoELM; PMID 15447670, 15471880, 16412098, 19363486, 21392500]
8. Camk2g activates Th [HPRD, PhosphoPoint, PhosphoSite, SIGNOR, iPTMnet, phosphoELM; PMID 11359875, 6150037, 1680128, 7901013]
9. Prkaca activates Th [HPRD, Kinexus, PhosphoPoint, PhosphoSite, SIGNOR, iPTMnet, phosphoELM; PMID 11359875, 2874140, 12421349, 7901013]
10. A6KGH0 activates Th [REACH, Sparser, Wang; PMID 24410633, 29349573, 31538765]
11. Mapkapk5 activates Th [HPRD, Kinexus, PhosphoSite, REACH, SIGNOR, iPTMnet, phosphoELM; PMID 1973163, 12421349, 24947669]
12. Rps6ka5 activates Th [HPRD, Kinexus, PhosphoPoint, PhosphoSite, SIGNOR, iPTMnet, phosphoELM; PMID 12421349, 11359875, 7901013]
13. A0A8I6A5V4 activates Th [REACH, Wang; PMID 30013513]
14. A6I0E7 activates Th [Sparser, Wang; PMID 30209240]
15. A6JJR8 activates Th [NetworKIN, Wang; PMID 17570479]
16. Snca (Alpha-synuclein) inhibits Th [HPRD, KEGG, Wang; PMID 11943812]
17. Signalling regulators without a cited paper, each activates Th: A0A0G2JSI8, Atf2, Bdnf, Edn1, Ephx1, Fgf13, Glp1r, Mapk11 [Wang]
18. Signalling regulators without a cited paper, each inhibits Th: Fos, Fosb, Gal, Jun, Tyms [Wang]; Ppp2r5d [NCI-PID, Wang]
19. Signalling regulators without a cited paper, each acts on Th: Prkx [HPRD, PhosphoSite, phosphoELM]
20. Nr4a2 induces transcription of Th [ExTRI, GEREDB, NTNU.Curated, PAZAR, TFactS; PMID 10457011, 10800925, 10924322, 11299318, 12694388, 14559918, 16252282, 16723737, 17038671, 17184956, 17681692, 17890097, 18784308, 20533997, 21922608, 22066143, 22514272, 23240065, 23977047]
21. Creb1 (Cyclic AMP-responsive element-binding protein 1) induces transcription of Th [ExTRI, GEREDB, NTNU.Curated, RegNetwork, TFactS, TRED, TRRUST, DoRothEA confidence A; PMID 10407170, 11108136, 11238722, 15240392, 16452470, 16893419, 20367754, 9038229, 9645965]
22. Pitx3 (Pituitary homeobox 3) induces transcription of Th [ExTRI, GOA, TRRUST, DoRothEA confidence D; PMID 10800925, 11299318, 15950611, 17184956, 19825428, 21368136, 22223473]
23. Egr1 induces transcription of Th [ExTRI, PAZAR, TFactS, TRRUST, DoRothEA confidence A; PMID 10842166, 12670703, 16515541, 20124442, 20965158, 24227652]
24. Crem represses transcription of Th [ExTRI, GEREDB, TRRUST, DoRothEA confidence D; PMID 10660577, 11108136, 11438978, 20367754, 8810303]
25. Fos (Protein c-Fos) induces transcription of Th [ExTRI, NTNU.Curated, TFactS; PMID 12181441, 1383560, 19912882, 7909583, 9729288]
26. Jun (Transcription factor Jun) induces transcription of Th [ExTRI, GEREDB, NTNU.Curated, RegNetwork, TFactS, TRED, DoRothEA confidence D; PMID 1383560, 16515541, 1972929, 19912882, 9645965]
27. Sp1 (Transcription factor Sp1) induces transcription of Th [ExTRI, TFactS, TRRUST, DoRothEA confidence D; PMID 10842166, 12670703, 14651963, 20124442, 9751166]
28. A0A0G2JSI8 induces transcription of Th [ExTRI, GEREDB, HTRIdb, TRRUST, DoRothEA confidence D; PMID 16356647, 20610535]
29. A6K7B1 induces transcription of Th [ExTRI, GEREDB, NTNU.Curated; PMID 17596284, 23637192]
30. Esr1 induces transcription of Th [ExTRI, NTNU.Curated, PAZAR, DoRothEA confidence D; PMID 15935066, 19818101]
31. Foxa1 induces transcription of Th [ExTRI, GEREDB, NTNU.Curated, PAZAR, DoRothEA confidence D; PMID 17596284, 23637192]
32. Sfpq represses transcription of Th [ExTRI, GOA, NTNU.Curated, SIGNOR, TRRUST; PMID 16731528, 20938049]
33. Tfap2a induces transcription of Th [ExTRI, RegNetwork, TFactS, TRED, TRRUST, DoRothEA confidence A; PMID 11146001, 9751166]
34. A6J8B4 represses transcription of Th [ExTRI, GEREDB, SIGNOR; PMID 17457889]
35. A6KCI3 induces transcription of Th [ExTRI, GEREDB, NTNU.Curated, RegNetwork, TRED, TRRUST, DoRothEA confidence A; PMID 11108136]
36. Arnt represses transcription of Th [ExTRI, SIGNOR; PMID 17457889]
37. Etv1 induces transcription of Th [ExTRI, NTNU.Curated; PMID 20357122]
38. Fosb (Protein FosB) induces transcription of Th [ExTRI, NTNU.Curated; PMID 7909583]
39. Fosl2 induces transcription of Th [NTNU.Curated; PMID 10908602]
40. Hoxa4 induces transcription of Th [RegNetwork, TRED, TRRUST, DoRothEA confidence A; PMID 12670698]
41. Hoxa5 induces transcription of Th [RegNetwork, TRED, TRRUST, DoRothEA confidence A; PMID 12670698]
42. Jund (Transcription factor JunD) induces transcription of Th [ExTRI, NTNU.Curated; PMID 12181441]
43. Nr3c1 induces transcription of Th [ExTRI, GEREDB, NTNU.Curated; PMID 19476543]
44. Park7 induces transcription of Th [GOA; PMID 16731528]
45. Pgr induces transcription of Th [ExTRI, NTNU.Curated; PMID 21815951]
46. Transcription factors without a cited paper, each induces transcription of Th: A0A8I6A7Z0, A6JSJ5, Rxra [TFactS]
47. Phosphorylation at Ser8 by Mapk1 [PhosphoSite]
48. Phosphorylation at Ser19 by Camk2a [HPRD, KEA, PhosphoSite, SIGNOR, phosphoELM; PMID 11359875, 1680128, 17570479, 6150037, 7901013]; A6IKR9 [KEA; PMID 11359875, 1680128, 1973163, 6150037, 7901013]; Mapkapk2 [HPRD, KEA, PhosphoSite, SIGNOR, phosphoELM; PMID 11359875, 6150037, 7901013, 1680128]; Camk2g [HPRD, KEA, PhosphoSite, SIGNOR, phosphoELM; PMID 11359875, 1680128, 6150037, 7901013]; Mapkapk5 [HPRD, KEA, PhosphoSite, REACH, SIGNOR, phosphoELM; PMID 1973163, 12421349, 24947669]; Camk2a [PhosphoSite, SIGNOR; PMID 1680128]; Camk2g [SIGNOR; PMID 1680128]; Camk1 [PhosphoSite]
49. Phosphorylation at Ser31 by Mapk3 [HPRD, KEA, PhosphoSite, REACH, SIGNOR, Sparser; PMID 14570886, 19945993, 23321789, 23970867, 7901013]; Mapk1 [HPRD, KEA, PhosphoSite, REACH, SIGNOR, Sparser; PMID 14570886, 19945993, 23321789, 23970867, 7901013]; Cdk5 [KEA, PhosphoSite, Sparser; PMID 15447670, 15471880, 16412098, 21392500]; Camk2a [PhosphoSite]; Map2k1 [PhosphoSite]; Mapk1 [PhosphoSite]; Prkcb [PhosphoSite]
50. Phosphorylation at Ser40 by Camk2a [HPRD, KEA, PhosphoSite, phosphoELM; PMID 11502746, 12421349, 1347949, 1680128]; Mapkapk2 [HPRD, KEA, PhosphoSite, SIGNOR, phosphoELM; PMID 7901013, 11359875, 12421349]; Rps6ka3 [HPRD, KEA, PhosphoSite, SIGNOR, phosphoELM; PMID 17570479, 12421349, 7901013]; Rps6ka5 [HPRD, KEA, PhosphoSite, SIGNOR, phosphoELM; PMID 11359875, 12421349, 7901013]; Prkaca [HPRD, KEA, PhosphoSite, SIGNOR, phosphoELM; PMID 11359875, 12421349, 7901013]; Pak4 [PhosphoSite, REACH; PMID 34238765]; A6IKR9 [KEA; PMID 12421349]; Camk2a [PhosphoSite]; Mapkapk5 [HPRD, PhosphoSite, phosphoELM]; Camk1 [PhosphoSite]; Prkaca [PhosphoSite]; Prkx [HPRD, PhosphoSite, phosphoELM]
51. Phosphorylation at Ser62 by Mapk3 [KEA, PhosphoSite, REACH, SIGNOR, Sparser; PMID 14570886, 19945993, 23321789, 23970867, 7901013]; Mapk1 [KEA, PhosphoSite, REACH, SIGNOR, Sparser; PMID 14570886, 19945993, 23321789, 23970867, 7901013]
52. Phosphorylation at Ser405 by Mapkapk2 [PhosphoSite]; Mapkapk5 [PhosphoSite]
53. Phosphorylation at Ser435 by Mapkapk2 [HPRD, PhosphoSite]; Mapkapk5 [HPRD, PhosphoSite]
54. Binding partners, no direction known: Nfic [HINT, HuRI; PMID 33961781]; Th [HINT, HuRI, IntAct; PMID 35013193, 32296183]; Ywhaz [HINT, HPRD, Lit-BM-17; PMID 18181650, 19801645, 34031189, 11359875]